L-histidine biosynthesis in Raineya orbicola

Class: Amino-acid biosynthesis. Proteins placed by automatic annotation (unreviewed entries).

Sub-pathway: L-histidine from 5-phospho-alpha-D-ribose 1-diphosphate
Step 1 of 9: ATP phosphoribosyltransferase (EC 2.4.2.17). Genes: hisG (Rain11_0089, A0A2N3IKY8)
  1-(5-phospho-beta-D-ribosyl)-ATP + diphosphate = 5-phospho-alpha-D-ribose 1-diphosphate + ATP [RHEA:18473]
Step 3 of 9: phosphoribosyl-AMP cyclohydrolase (EC 3.5.4.19); phosphoribosyl-ATP diphosphatase (EC 3.6.1.31). Genes: hisI (Rain11_0090, A0A2N3IKT6)
  1-(5-phospho-beta-D-ribosyl)-5'-AMP + H2O = 1-(5-phospho-beta-D-ribosyl)-5-[(5-phospho-beta-D-ribosylamino)methylideneamino]imidazole-4-carboxamide [RHEA:20049]
  1-(5-phospho-beta-D-ribosyl)-ATP + H2O = 1-(5-phospho-beta-D-ribosyl)-5'-AMP + diphosphate + H(+) [RHEA:22828]
Step 4 of 9: 1-(5-phosphoribosyl)-5-[(5-phosphoribosylamino)methylideneamino]imidazole-4-carboxamide isomerase (EC 5.3.1.16). Genes: hisA (Rain11_1322, A0A2N3IH29)
  1-(5-phospho-beta-D-ribosyl)-5-[(5-phospho-beta-D-ribosylamino)methylideneamino]imidazole-4-carboxamide = 5-[(5-phospho-1-deoxy-D-ribulos-1-ylimino)methylamino]-1-(5-phospho-beta-D-ribosyl)imidazole-4-carboxamide [RHEA:15469]
Step 5 of 9: imidazole glycerol-phosphate synthase (EC 4.3.2.10). Genes: Rain11_0185 (A0A2N3IKH6), hisF (Rain11_0035, A0A2N3IKS0)
  5-[(5-phospho-1-deoxy-D-ribulos-1-ylimino)methylamino]-1-(5-phospho-beta-D-ribosyl)imidazole-4-carboxamide + L-glutamine = D-erythro-1-(imidazol-4-yl)glycerol 3-phosphate + 5-amino-1-(5-phospho-beta-D-ribosyl)imidazole-4-carboxamide + L-glutamate + H(+) [RHEA:24793]
Step 5 of 9: imidazole glycerol-phosphate synthase (EC 4.3.2.10); glutaminase (EC 3.5.1.2). Genes: hisH (Rain11_1306, A0A2N3IH50), hisH (Rain11_0186, A0A2N3IKI4)
  5-[(5-phospho-1-deoxy-D-ribulos-1-ylimino)methylamino]-1-(5-phospho-beta-D-ribosyl)imidazole-4-carboxamide + L-glutamine = D-erythro-1-(imidazol-4-yl)glycerol 3-phosphate + 5-amino-1-(5-phospho-beta-D-ribosyl)imidazole-4-carboxamide + L-glutamate + H(+) [RHEA:24793]
  L-glutamine + H2O = L-glutamate + NH4(+) [RHEA:15889]
Step 6 of 9: imidazoleglycerol-phosphate dehydratase (EC 4.2.1.19); histidinol-phosphatase (EC 3.1.3.15). Genes: hisB (Rain11_1691, A0A2N3IDE3)
  D-erythro-1-(imidazol-4-yl)glycerol 3-phosphate = 3-(imidazol-4-yl)-2-oxopropyl phosphate + H2O [RHEA:11040]
  L-histidinol phosphate + H2O = L-histidinol + phosphate [RHEA:14465]
Step 7 of 9: histidinol-phosphate transaminase (EC 2.6.1.9). Genes: hisC (Rain11_1092, A0A2N3IHU2)
  L-histidinol phosphate + 2-oxoglutarate = 3-(imidazol-4-yl)-2-oxopropyl phosphate + L-glutamate [RHEA:23744]
Step 9 of 9: histidinol dehydrogenase (EC 1.1.1.23). Genes: hisD (Rain11_0052, A0A2N3IKU9)
  L-histidinol + 2 NAD(+) + H2O = L-histidine + 2 NADH + 3 H(+) [RHEA:20641]
